L-tryptophan degradation via kynurenine pathway in Arenimonas metalli CF5-1

Class: Amino-acid degradation. Proteins placed by automatic annotation (unreviewed entries).

Sub-pathway: L-kynurenine from L-tryptophan
Step 1 of 2: tryptophan 2,3-dioxygenase (EC 1.13.11.11). Genes: kynA (N787_03855, A0A091AP18)
  L-tryptophan + O2 = N-formyl-L-kynurenine [RHEA:24536]
